Organism: Vitreoscilla filiformis. Proteins placed by automatic annotation (unreviewed entries).

Member: glycerol-3-phosphate dehydrogenase [NAD(P)(+)] (EC 1.1.1.94); glycerol-3-phosphate dehydrogenase (NAD(+)) (EC 1.1.1.8). Genes: gpsA (VITFI_CDS0340, A0A221KAX1)
  sn-glycerol 3-phosphate + NAD(+) = dihydroxyacetone phosphate + NADH + H(+) [RHEA:11092]
  sn-glycerol 3-phosphate + NADP(+) = dihydroxyacetone phosphate + NADPH + H(+) [RHEA:11096]

Pathway: glycerophospholipid metabolism (membrane lipid metabolism) in Vitreoscilla filiformis.
